Organism: Alkalitalea saponilacus SCBZ-SP2, genome GCF_002201795.1 (Bacteroidota); 3 of 3 orthologous groups of one pathway present.

- LipA, Lipoate synthase (COG0320; EC 2.8.1.8): CDL62_RS06940 (WP_317045054.1, 291 aa)
- LipB, Lipoate-protein ligase B (COG0321; EC 2.3.1.181): CDL62_RS06935 (WP_079556202.1, 235 aa)
- LplA, Lipoate-protein ligase A (COG0095; EC 6.3.1.20): CDL62_RS07900 (WP_088328594.1, 327 aa)

Pathway or system: Lipoate biosynthesis.
